S-adenosyl-L-methionine biosynthesis in Labrys okinawensis

Class: Amino-acid biosynthesis. Proteins placed by automatic annotation (unreviewed entries).

Other members. Genes: C5L14_22905 (A0A2S9Q7H0)
